# RNA biosynthesis > transcriptional regulation > transcriptional repression > transcriptional repressor (TIE/SPL)

Organism: Cucumis sativus
Source: MapMan bin assignment (MapMan store resource 536)

Genes assigned to this bin (6):
- csav3_3g044260
- csav3_4g008420
- csav3_2g002110
- csav3_1g021830
- csav3_1g012670
- csav3_4g033280

Identifier: 15.5.51.4
Parent bin: RNA biosynthesis > transcriptional regulation > transcriptional repression
